Organism: Anthoceros agrestis
Source: MapMan bin assignment (PLAZA 5.0)

Genes assigned to this bin (3):
- AagrBONN_evm.TU.Sc2ySwM_344.1880
- AagrBONN_evm.TU.Sc2ySwM_344.1857
- AagrBONN_evm.TU.Sc2ySwM_344.3799

MapMan bin: Protein biosynthesis > ribosome biogenesis > small ribosomal subunit (SSU) > SSU processome > pre-40S ribosomal subunit nuclear export > export factor (Ltv1)
Identifier: 17.1.3.2.2.1
Parent bin: Protein biosynthesis > ribosome biogenesis > small ribosomal subunit (SSU) > SSU processome > pre-40S ribosomal subunit nuclear export
